Organism: Mycena sanguinolenta. Proteins placed by automatic annotation (unreviewed entries).

Sub-pathway: D-ribose 5-phosphate from D-ribulose 5-phosphate (non-oxidative stage)
Step 1 of 1: ribose-5-phosphate isomerase (EC 5.3.1.6). Genes: MSAN_00188300 (A0A8H6ZHJ2)
  aldehydo-D-ribose 5-phosphate = D-ribulose 5-phosphate [RHEA:14657]

Sub-pathway: D-glyceraldehyde 3-phosphate and beta-D-fructose 6-phosphate from D-ribose 5-phosphate and D-xylulose 5-phosphate (non-oxidative stage)
Step 2 of 3: transaldolase (EC 2.2.1.2). Genes: MSAN_00399200 (A0A8H6ZA44), MSAN_01719500 (A0A8H7CT56)
  D-sedoheptulose 7-phosphate + D-glyceraldehyde 3-phosphate = D-erythrose 4-phosphate + beta-D-fructose 6-phosphate [RHEA:17053]

Sub-pathway: D-ribulose 5-phosphate from D-glucose 6-phosphate (oxidative stage)
Step 1 of 3: glucose-6-phosphate dehydrogenase (NADP(+)) (EC 1.1.1.49); glucose-6-phosphate dehydrogenase [NAD(P)(+)] (EC 1.1.1.363). Genes: MSAN_01449700 (A0A8H7D0W0), MSAN_01449600 (A0A8H7D160)
  D-glucose 6-phosphate + NADP(+) = 6-phospho-D-glucono-1,5-lactone + NADPH + H(+) [RHEA:15841]
Step 2 of 3: 6-phosphogluconolactonase (EC 3.1.1.31). Genes: MSAN_02182700 (A0A8H6XEM1)
  6-phospho-D-glucono-1,5-lactone + H2O = 6-phospho-D-gluconate + H(+) [RHEA:12556]
Step 3 of 3: phosphogluconate dehydrogenase (NADP(+)-dependent, decarboxylating) (EC 1.1.1.44). Genes: MSAN_02183600 (A0A8H7CKP0)
  6-phospho-D-gluconate + NADP(+) = D-ribulose 5-phosphate + CO2 + NADPH [RHEA:10116]

Sub-pathway: D-xylulose 5-phosphate from D-ribulose 5-phosphate (non-oxidative stage)
Step 1 of 1: ribulose-phosphate 3-epimerase (EC 5.1.3.1). Genes: MSAN_02169900 (A0A8H6XF41)
  D-ribulose 5-phosphate = D-xylulose 5-phosphate [RHEA:13677]

Not placed at a step:
Other members. Genes: MSAN_00937200 (A0A8H7D931)

Pathway: pentose phosphate pathway (carbohydrate degradation) in Mycena sanguinolenta.
